Glutathione biosynthesis in Beggiatoa alba B18LD

Class: Sulfur metabolism. Proteins placed by automatic annotation (unreviewed entries).

Sub-pathway: glutathione from L-cysteine and L-glutamate
Step 1 of 2: glutamate--cysteine ligase (EC 6.3.2.2). Genes: gshA (BegalDRAFT_0682, I3CDA1)
  L-cysteine + L-glutamate + ATP = gamma-L-glutamyl-L-cysteine + ADP + phosphate + H(+) [RHEA:13285]
Step 2 of 2: glutathione synthase (EC 6.3.2.3). Genes: gshB (BegalDRAFT_2951, I3CJI6)
  gamma-L-glutamyl-L-cysteine + glycine + ATP = glutathione + ADP + phosphate + H(+) [RHEA:13557]
